Chromatin organisation > nucleosome remodeling > SWI/SNF chromatin remodeling complexes > plant-specific components > component LUH
Trochodendron aralioides, MapMan bin assignment (PLAZA 5.0)

Identifier: 12.4.1.3.4
Parent bin: Chromatin organisation > nucleosome remodeling > SWI/SNF chromatin remodeling complexes > plant-specific components

Genes assigned to this bin (7):
- TAR365G0060
- TAR383G0983
- TAR625G0142
- TAR626G1454
- TAR629G0215
- TAR636G0232
- TAR636G0333
